L-threonine biosynthesis in Paenibacillus xylanivorans

Class: Amino-acid biosynthesis. Proteins placed by automatic annotation (unreviewed entries).

Sub-pathway: L-threonine from L-aspartate
Step 1 of 5: aspartate kinase (EC 2.7.2.4). Genes: AMS66_30860 (A0A0M9BI72), AMS66_27805 (A0A0M9BJK7)
  L-aspartate + ATP = 4-phospho-L-aspartate + ADP [RHEA:23776]
Step 3 of 5: homoserine dehydrogenase (EC 1.1.1.3). Genes: AMS66_23350 (A0A0M9BKJ4)
  L-homoserine + NADP(+) = L-aspartate 4-semialdehyde + NADPH + H(+) [RHEA:15761]
Step 4 of 5: homoserine kinase (EC 2.7.1.39). Genes: thrB (AMS66_23340, A0A0N0C362)
  L-homoserine + ATP = O-phospho-L-homoserine + ADP + H(+) [RHEA:13985]
Step 5 of 5: threonine synthase (EC 4.2.3.1). Genes: AMS66_23345 (A0A0M9BK06)
  O-phospho-L-homoserine + H2O = L-threonine + phosphate [RHEA:10840]
